Organism: Avicennia marina
Source: MapMan bin assignment (PLAZA 5.0)

Genes assigned to this bin (1):
- MSTRG.15878

MapMan bin: Protein biosynthesis > translation initiation > Pre-Initiation Complex (PIC) module > eIF3 mRNA-to-PIC binding complex > component eIF3d
Identifier: 17.4.1.3.4
Parent bin: Protein biosynthesis > translation initiation > Pre-Initiation Complex (PIC) module > eIF3 mRNA-to-PIC binding complex
